# Protein homeostasis > ubiquitin-proteasome system > ubiquitin-fold protein conjugation > Cullin-based ubiquitylation complexes > SKP1-CUL1-FBX (SCF) E3 ubiquitin ligase complexes > F-BOX substrate adaptor activities > substrate adaptor (FBX)

Organism: Lotus japonicus
Source: MapMan bin assignment (PLAZA 5.0)

Genes assigned to this bin (78):
Lj2g0023053, Lj4g0025683, Lj1g0027415, Lj1g0023277, Lj1g0000041, Lj3g0011633, LjContig00564g0015742, Lj6g0009082, Lj1g0001411, Lj2g0028230, Lj4g0002358, Lj1g0007056, Lj6g0014323, Lj2g0027921, Lj1g0001568, Lj4g0001610, Lj1g0005957, Lj2g0018871, Lj6g0027065, Lj5g0021290, Lj2g0019500, Lj1g0016208, Lj6g0019357, Lj1g0023224, Lj4g0011279,
Lj3g0007984, Lj1g0001712, Lj5g0016746, Lj2g0008244, Lj1g0006789, Lj6g0014268, Lj6g0001868, Lj1g0014794, Lj3g0013196, Lj1g0007597, Lj6g0017026, Lj1g0004080, Lj1g0014198, Lj1g0002235, Lj1g0004319, Lj1g0021192, Lj3g0012550, Lj3g0026954, Lj6g0008383, Lj1g0025325, Lj5g0009403, Lj6g0021912, Lj6g0027783, Lj1g0000526, Lj5g0016065,
Lj4g0025766, Lj1g0002475, Lj6g0011599, Lj4g0007807, Lj6g0019161, Lj4g0003896, Lj1g0002866, Lj3g0024240, Lj2g0007827, Lj5g0011900, Lj1g0023827, Lj5g0015963, Lj1g0004628, Lj3g0003098, Lj2g0025952, Lj5g0005331, Lj2g0026007, Lj5g0004151, Lj6g0010833, Lj3g0014359, Lj6g0015131, Lj3g0000411, Lj4g0021109, Lj2g0022361, Lj1g0024236,
Lj6g0014531, Lj5g0027346, Lj5g0004910

Identifier: 19.2.2.8.1.4.3
Parent bin: Protein homeostasis > ubiquitin-proteasome system > ubiquitin-fold protein conjugation > Cullin-based ubiquitylation complexes > SKP1-CUL1-FBX (SCF) E3 ubiquitin ligase complexes > F-BOX substrate adaptor activities
